# Plagl1
Organism: Mus musculus (translated from human by orthology)
Identifier: A0A0A6YWE3

Regulation collected from pathway and interaction resources:
- Tp53 (Cellular tumor antigen p53) activates Plagl1 [HPRD, SPIKE; PMID 11360197, 18431400]
- Foxp3 (Forkhead box protein P3) regulates transcription of Plagl1 [HTRIdb; PMID 20554955]
- Tp53 (Cellular tumor antigen p53) induces transcription of Plagl1 [DoRothEA-reviews, TRRUST, DoRothEA confidence A; PMID 11896574]
- Binding partners, no direction known: Ar [Cui2007, SPIKE, Wang; PMID 10669760]; Smad3 [HPRD, SPIKE; PMID 15231748]